Nitrospiraceae bacterium isolate NOB01 (Dengtongchu/Genome-metabolic-model): One carbon pool by folate
Organism: Nitrospiraceae bacterium
4 reactions and 3 genes.
The model file names no subsystems; reactions are grouped by the subsystem or pathway that their identifiers have in BiGG, VMH, KEGG or MetaCyc, so a group may be only a fragment of its pathway.

1. Dihydrofolate reductase (NAD+) (DHFR2i), EC 1.5.1.3
   7,8-Dihydrofolate + H+ + NADH → NAD+ + 5,6,7,8-Tetrahydrofolate  (cytosol)
   KEGG R00936; MetaNetX MNXR97402

2. Glycine cleavage complex (GCCb), EC 2.1.2.10
   S Aminomethyldihydrolipoylprotein CH6NS2X + 5,6,7,8-Tetrahydrofolate → Dihydrolipolprotein H2S2X + 5,10-Methylenetetrahydrofolate + Ammonium  (cytosol)
   Genes: MEX5213415_1 or MEX5213628_1
   KEGG R04125; MetaNetX MNXR100068

3. MRF
   Reduced ferredoxin + 3 H+ + 5,10-Methylenetetrahydrofolate → 5-Methyltetrahydrofolate + Oxidized ferredoxin  (cytosol)
   Genes: MEX5214102_1

4. FGFT_1
   N1-(5-Phospho-D-ribosyl)glycinamide + H2O + 5,10-Methenyltetrahydrofolate → N2-Formyl-N1-(5-phospho-D-ribosyl)glycinamide + 2 H+ + 5,6,7,8-Tetrahydrofolate  (cytosol)

Genes: MEX5213415_1, MEX5213628_1, MEX5214102_1